Thiamine metabolism - Poecilia latipinna (sailfin molly)
KEGG pathway plai00730
Organism: Poecilia latipinna (sailfin molly) (Eukaryotes > Animals > Fishes > other Teleostei)
Derived from the reference map by orthology, which does not show that the pathway is active here.
Class: Metabolism > Metabolism of cofactors and vitamins

## Reactions
  Thiamin monophosphate => Thiamine. Thiamin monophosphate + H2O <=> Thiamine + Orthophosphate (R02135, EC 3.1.3.1, 3.1.3.2). Catalysed by alkaline phosphatase: alpi.2 (106948497), alpi.1 (106948512), alpl (106959823), alp3 (106961229); low molecular weight phosphotyrosine protein phosphatase: acp1 (106950148).
  Thiamine => Thiamin diphosphate. ATP + Thiamine <=> AMP + Thiamin diphosphate (R00619, EC 2.7.6.2). Catalysed by thiamine pyrophosphokinase: 106939395, tpk1 (106950781).
  Thiamin diphosphate => Thiamin monophosphate. Thiamin diphosphate + H2O <=> Thiamin monophosphate + Orthophosphate (R00615, EC 3.6.1.15). Catalysed by nucleoside-triphosphatase: ntpcr (106962747).
  Thiamin triphosphate => Thiamin diphosphate. Thiamin triphosphate + H2O <=> Thiamin diphosphate + Orthophosphate (R00618, EC 3.6.1.28). Catalysed by thiamine-triphosphatase: thtpa (106963437).
  Thiamin diphosphate => Thiamin triphosphate. Thiamin diphosphate + ADP <=> Thiamin triphosphate + AMP (R11319, EC 2.7.4.3). Catalysed by adenylate kinase: ak5 (106937734), 106940498, ak8 (106942344), 106942803, 106943733, ak4 (106951068), ak2 (106955882), 106959016, ak7b (106959041).
  [Enzyme]-cysteine + L-Cysteine => [Enzyme]-S-sulfanylcysteine. [Enzyme]-cysteine + L-Cysteine <=> [Enzyme]-S-sulfanylcysteine + L-Alanine (R07460, EC 2.8.1.7). Catalysed by cysteine desulfurase: nfs1 (106946058).
